Nucleotide Metabolism in Blautia schinkii DSM 10518
Subsystem of EMBL GEMs Blautia schinkii DSM 10518, a genome-scale metabolic model of Blautia schinkii DSM 10518. It holds 3 reactions and 3 genes.
The model file names no subsystems; reactions are grouped by the subsystem or pathway that their identifiers have in BiGG, VMH, KEGG or MetaCyc, so a group may be only a fragment of its pathway.

1. Adenylate kinase (Inorganic triphosphate) (ADK2), EC 2.7.4.3
   AMP + Inorganic triphosphate ⇌ ADP + Diphosphate  (cytosol)
   Genes: WP_044941958.1

2. CTP synthase  NH3 (CTPS1), EC 6.3.4.2
   ATP + Ammonium + UTP → ADP + CTP + 2 H+ + Phosphate  (cytosol)
   Genes: WP_044940252.1

3. 5-Methylcytosine aminohydrolase (MCSNAH), EC 3.5.4.1
   H+ + H2O + 5-Methylcytosine ⇌ Ammonium + Thymine  (cytosol)
   Genes: WP_044946305.1